# Photosynthesis > calvin cycle > ribulose-1,5-bisphosphat carboxylase/oxygenase (RuBisCo) activity > RuBisCo assembly > CPN60 chaperonin heterodimer > subunit alpha

Organism: Chara braunii
Source: MapMan bin assignment (PLAZA 5.0)

Genes assigned to this bin (1):
- CBR_g29268

Identifier: 1.2.1.2.1.1
Parent bin: Photosynthesis > calvin cycle > ribulose-1,5-bisphosphat carboxylase/oxygenase (RuBisCo) activity > RuBisCo assembly > CPN60 chaperonin heterodimer
